LPS lipid A biosynthesis in Neolewinella marina

Class: Bacterial outer membrane biogenesis. Proteins placed by automatic annotation (unreviewed entries).

Member: UDP-3-O-(3-hydroxymyristoyl)glucosamine N-acyltransferase (EC 2.3.1.191). Genes: lpxD (CGL56_14945, A0A2G0CCQ9)
  a UDP-3-O-[(3R)-3-hydroxyacyl]-alpha-D-glucosamine + a (3R)-hydroxyacyl-[ACP] = a UDP-2-N,3-O-bis[(3R)-3-hydroxyacyl]-alpha-D-glucosamine + holo-[ACP] + H(+) [RHEA:53836]
